Organism: Fragaria vesca
Source: MapMan bin assignment (PLAZA 5.0)

Genes assigned to this bin (1):
- FvH4_5g20680

MapMan bin: RNA processing > RNA surveillance > non-canonical RNA decapping and decay > decapping nuclease (DXO1)
Identifier: 16.4.3.1
Parent bin: RNA processing > RNA surveillance > non-canonical RNA decapping and decay
